16S rRNA modification in Methanomassiliicoccales archaeon LGM-DZ1

Genome GCA_030168595.1 (Thermoplasmatota); 4 of 16 orthologous groups present.

- RsmA, 16S rRNA A1518 and A1519 N6-dimethyltransferase RsmA/KsgA/DIM1 (COG0030; EC 2.1.1.182): O8W32_06145 (WII08751.1, 261 aa)
  adenosine(1518)/adenosine(1519) in 16S rRNA + 4 S-adenosyl-L-methionine = N(6)-dimethyladenosine(1518)/N(6)-dimethyladenosine(1519) in 16S rRNA + 4 S-adenosyl-L-homocysteine + 4 H(+)
- Nop10, rRNA maturation protein Nop10 (COG2260): O8W32_03810 (WII09955.1, 62 aa)
- Tsr3, rRNA processing protein Tsr3, pseudoU aminocarboxypropyltransferase (COG2042; EC 2.5.1.-): O8W32_05480 (WII08624.1, 190 aa)
- RlmE, 16S rRNA U1369 methylase RlmE/FtsJ (COG0293): O8W32_05625 (WII08651.1, 228 aa)
Not found in this genome: RsmB (COG0144), RsmC (COG2813), RsmD (COG0742), RsmE (COG1385), RsmG (COG0357), RmsH (COG0275), RsmI (COG0313), RimM (COG0806), RsuA (COG1187), IMP4 (COG2136), YbeY (COG0319), GAR1 (COG3277)
